CTP biosynthesis via salvage pathway in Syncephalastrum racemosum

Class: Pyrimidine metabolism. Proteins placed by automatic annotation (unreviewed entries).

Sub-pathway: CTP from cytidine
Step 1 of 3: uridine/cytidine kinase (EC 2.7.1.48). Genes: BCR43DRAFT_483316 (A0A1X2HV17)
  uridine + ATP = UMP + ADP + H(+) [RHEA:16825]
  cytidine + ATP = CMP + ADP + H(+) [RHEA:24674]

Not placed at a step:
Other members. Genes: BCR43DRAFT_499393 (A0A1X2H0I3)
